EMBL GEMs Paenibacillus dendritiformis C454: Fatty acid activation
Organism: Paenibacillus dendritiformis C454
6 reactions and 3 genes.
The model file names no subsystems; reactions are grouped by the subsystem or pathway that their identifiers have in BiGG, VMH, KEGG or MetaCyc, so a group may be only a fragment of its pathway.

- ATP + Coenzyme A + Hexadecanoate (n-C16:0) => AMP + Palmitoyl-CoA (n-C16:0CoA) + Diphosphate in the cytosol. Fatty acid  CoA ligase  hexadecanoate (EC 6.2.1.3), encoded by WP_006674838.1 or WP_006675696.1 or WP_006679282.1.
- ATP + Coenzyme A + Hexadecenoate (n-C16:1) => AMP + Hexadecenoyl-CoA (n-C16:1CoA) + Diphosphate in the cytosol. Fatty acid  CoA ligase  hexadecenoate, encoded by WP_006674838.1 or WP_006675696.1 or WP_006679282.1.
- ATP + Coenzyme A + Octadecanoate (n-C18:0) => AMP + Diphosphate + Stearoyl-CoA (n-C18:0CoA) in the cytosol. Fatty acid  CoA ligase  octadecanoate (EC 6.2.1.3), encoded by WP_006674838.1.
- ATP + Coenzyme A + Octadecenoate (n-C18:1) => AMP + Octadecenoyl-CoA (n-C18:1CoA) + Diphosphate in the cytosol. Fatty acid  CoA ligase  octadecenoate, encoded by WP_006674838.1 or WP_006675696.1 or WP_006679282.1.
- ATP + Coenzyme A + Arachidic acid => AMP + Diphosphate + Arachidyl coenzyme A in the cytosol. Fatty-acid--CoA ligase, encoded by WP_006674838.1.
- ATP + Coenzyme A + Octanoate (n-C8:0) => AMP + Octanoyl-CoA (n-C8:0CoA) + Diphosphate in the cytosol. Fatty-acid--CoA ligase (octanoate) (EC 6.2.1.3), encoded by WP_006674838.1.